Organism: Drosophila mojavensis. Proteins placed by automatic annotation (unreviewed entries).

Other members. Genes: Dmoj\GI20063 (Dmoj_GI20063, B4KU53), Dmoj\GI11997 (Dmoj_GI11997, B4KWX9), Dmoj\GI15639 (Dmoj_GI15639, B4L3X1)

Pathway: protein sumoylation (protein modification) in Drosophila mojavensis.
